Fatty acid biosynthesis in Mycolicibacterium chitae

Class: Lipid metabolism. Proteins placed by automatic annotation (unreviewed entries).

Other members. Genes: NCTC10485_00802 (A0A3S4RAM4), acpP (NCTC10485_01860, A0A448I507)
